Organism: Medicago truncatula
Source: MapMan bin assignment (PLAZA 5.0)

Genes assigned to this bin (1):
- Medtr4g007190

MapMan bin: Photosynthesis > photophosphorylation > photosystem II > assembly > assembly factor (LPA3)
Identifier: 1.1.1.3.3
Parent bin: Photosynthesis > photophosphorylation > photosystem II > assembly
